Purine biosynthesis in Sporosarcina psychrophila DSM 6497

Genome GCF_001590685.1 (Bacilli); 15 of 20 orthologous groups present.

- PurF, Glutamine phosphoribosylpyrophosphate amidotransferase (COG0034; EC 2.4.2.14): AZE41_RS03205 (WP_067205586.1, 473 aa)
  5-phospho-beta-D-ribosylamine + L-glutamate + diphosphate = 5-phospho-alpha-D-ribose 1-diphosphate + L-glutamine + H2O
- PurD, Phosphoribosylamine-glycine ligase (COG0151; EC 6.3.4.13): AZE41_RS03225 (WP_067205598.1, 419 aa)
  5-phospho-beta-D-ribosylamine + glycine + ATP = N(1)-(5-phospho-beta-D-ribosyl)glycinamide + ADP + phosphate + H(+)
- PurN, Folate-dependent phosphoribosylglycinamide formyltransferase (COG0299; EC 2.1.2.2): AZE41_RS03215 (WP_067205592.1, 190 aa)
  N(1)-(5-phospho-beta-D-ribosyl)glycinamide + (6R)-10-formyltetrahydrofolate = N(2)-formyl-N(1)-(5-phospho-beta-D-ribosyl)glycinamide + (6S)-5,6,7,8-tetrahydrofolate + H(+)
- PurU, Formyltetrahydrofolate hydrolase (COG0788; EC 3.5.1.10): AZE41_RS10195 (WP_231885803.1, 302 aa)
  (6R)-10-formyltetrahydrofolate + H2O = (6S)-5,6,7,8-tetrahydrofolate + formate + H(+)
- PurL1, Phosphoribosylformylglycinamidine (FGAM) synthase, synthetase domain (COG0046; EC 6.3.5.3): AZE41_RS03200 (WP_067205584.1, 739 aa)
  N(2)-formyl-N(1)-(5-phospho-beta-D-ribosyl)glycinamide + L-glutamine + ATP + H2O = 2-formamido-N(1)-(5-O-phospho-beta-D-ribosyl)acetamidine + L-glutamate + ADP + phosphate + H(+)
- PurL2, Phosphoribosylformylglycinamidine (FGAM) synthase, glutamine amidotransferase domain (COG0047; EC 6.3.5.3): AZE41_RS03195 (WP_067205581.1, 228 aa)
  N(2)-formyl-N(1)-(5-phospho-beta-D-ribosyl)glycinamide + L-glutamine + ATP + H2O = 2-formamido-N(1)-(5-O-phospho-beta-D-ribosyl)acetamidine + L-glutamate + ADP + phosphate + H(+)
- PurS, Phosphoribosylformylglycinamidine (FGAM) synthase, PurS subunit (COG1828; EC 6.3.5.3): AZE41_RS03190 (WP_067205578.1, 84 aa)
  N(2)-formyl-N(1)-(5-phospho-beta-D-ribosyl)glycinamide + L-glutamine + ATP + H2O = 2-formamido-N(1)-(5-O-phospho-beta-D-ribosyl)acetamidine + L-glutamate + ADP + phosphate + H(+)
- PurM, Phosphoribosylaminoimidazole (AIR) synthetase (COG0150; EC 6.3.3.1): AZE41_RS03210 (WP_067205589.1, 352 aa)
  2-formamido-N(1)-(5-O-phospho-beta-D-ribosyl)acetamidine + ATP = 5-amino-1-(5-phospho-beta-D-ribosyl)imidazole + ADP + phosphate + H(+)
- PurK, Phosphoribosylaminoimidazole carboxylase (NCAIR synthetase) (COG0026; EC 6.3.4.18): AZE41_RS03185 (WP_067205576.1, 373 aa)
  5-amino-1-(5-phospho-beta-D-ribosyl)imidazole + hydrogencarbonate + ATP = 5-carboxyamino-1-(5-phospho-D-ribosyl)imidazole + ADP + phosphate + 2 H(+)
- PurE, Phosphoribosylcarboxyaminoimidazole (NCAIR) mutase (COG0041; EC 5.4.99.18): AZE41_RS03180 (WP_067205573.1, 162 aa)
  5-carboxyamino-1-(5-phospho-D-ribosyl)imidazole + H(+) = 5-amino-1-(5-phospho-D-ribosyl)imidazole-4-carboxylate
- PurC, Phosphoribosylaminoimidazole-succinocarboxamide (SAICAR) synthase (COG0152; EC 6.3.2.6): AZE41_RS02035 (WP_067205032.1, 227 aa)
  5-amino-1-(5-phospho-D-ribosyl)imidazole-4-carboxylate + L-aspartate + ATP = (2S)-2-[5-amino-1-(5-phospho-beta-D-ribosyl)imidazole-4-carboxamido]succinate + ADP + phosphate + 2 H(+)
- PurH, Phosphoribosylaminoimidazolecarboxamide formyltransferase (AICAR transformylase) (COG0138; EC 2.1.2.3): AZE41_RS03220 (WP_067205595.1, 511 aa)
  (6R)-10-formyltetrahydrofolate + 5-amino-1-(5-phospho-beta-D-ribosyl)imidazole-4-carboxamide = 5-formamido-1-(5-phospho-D-ribosyl)imidazole-4-carboxamide + (6S)-5,6,7,8-tetrahydrofolate
- GuaB, IMP dehydrogenase/GMP reductase (COG0516; EC 1.1.1.205): AZE41_RS10330 (WP_067208891.1, 327 aa), AZE41_RS21970 (WP_067213783.1, 487 aa)
  IMP + NAD(+) + H2O = XMP + NADH + H(+)
- GuaA1, GMP synthase, glutamine amidotransferase domain (COG0518; EC 6.3.5.2): AZE41_RS03145 (WP_197485402.1, 435 aa)
  XMP + L-glutamine + ATP + H2O = GMP + L-glutamate + AMP + diphosphate + 2 H(+)
- GuaA2, GMP synthase, PP-ATPase domain/subunit (COG0519; EC 6.3.5.2): AZE41_RS03145 (WP_197485402.1, 435 aa)
  XMP + L-glutamine + ATP + H2O = GMP + L-glutamate + AMP + diphosphate + 2 H(+)
Not found in this genome: PurT (COG0027), PurB (COG0015), PurP (COG1759), PurO (COG3363), PurA (COG0104)
